Organism: Lusitaniella coriacea LEGE 07157. Proteins placed by automatic annotation (unreviewed entries).

Other members. Genes: IQ249_16595 (A0A8J7DY06)

Pathway: protein glycosylation (protein modification) in Lusitaniella coriacea LEGE 07157.
